DTTP biosynthesis in Solimonas terrae

Class: Pyrimidine metabolism. Proteins placed by automatic annotation (unreviewed entries).

Member: thymidylate synthase (EC 2.1.1.45). Genes: thyA (G7Y85_07620, A0A6M2BRL1)
  dUMP + (6R)-5,10-methylene-5,6,7,8-tetrahydrofolate = 7,8-dihydrofolate + dTMP [RHEA:12104]
